Monoterpenoid biosynthesis in Zhenpiania hominis
Subsystem of 2763644.3 (emmamglass/ProbioticsAndWomensHealth), a genome-scale metabolic model of Zhenpiania hominis. It holds 4 reactions and 1 gene.
The model file names no subsystems; reactions are grouped by the subsystem or pathway that their identifiers have in BiGG, VMH, KEGG or MetaCyc, so a group may be only a fragment of its pathway.

- Limonene + NADPH + O2 + H+ => (-)-trans-Carveol + H2O + NADP in the cytosol. (-)-Limonene,NADPH:oxygen oxidoreductase (6-hydroxylating) (EC 1.14.13.48), encoded by ag:AAC25032.
- NADP + (-)-trans-Carveol <=> Carvol + NADPH + H+ in the cytosol. Carveol Dehydrogenase (EC 1.1.1.243), encoded by ag:AAC25032.
- NADPH + O2 + H+ + Limonene => Perillyl alcohol + H2O + NADP in the cytosol. (-)-Limonene,NADPH:oxygen oxidoreductase (7-hydroxylating) (EC 1.14.13.49), encoded by ag:AAC25032.
- H2O + Geranyldiphosphate <=> Fenchyl alcohol + PPi + H+ in the cytosol. Geranyl-Diphosphate Diphosphate-Lyase [Cyclizing, (-)-Endo-Fenchol-Forming] (EC 4.2.3.10), no gene assigned.